Organism: Phaeocystidibacter luteus. Proteins placed by automatic annotation (unreviewed entries).

Sub-pathway: UDP from UMP (UMPK route)
Step 1 of 1: UMP kinase (EC 2.7.4.22). Genes: pyrH (F8C67_05405, A0A6N6RJ40)
  UMP + ATP = UDP + ADP [RHEA:24400]

Sub-pathway: CTP from UDP
Step 2 of 2: CTP synthase (glutamine hydrolyzing) (EC 6.3.4.2). Genes: pyrG (F8C67_09420, A0A6N6RF31)
  UTP + L-glutamine + ATP + H2O = CTP + L-glutamate + ADP + phosphate + 2 H(+) [RHEA:26426]
  L-glutamine + H2O = L-glutamate + NH4(+) [RHEA:15889]
  UTP + NH4(+) + ATP = CTP + ADP + phosphate + 2 H(+) [RHEA:16597]

Pathway: CTP biosynthesis via de novo pathway (pyrimidine metabolism) in Phaeocystidibacter luteus.
